DTTP biosynthesis in Deinococcus gobiensis I-0

Class: Pyrimidine metabolism. Proteins placed by automatic annotation (unreviewed entries).

Member: thymidylate synthase (FAD) (EC 2.1.1.148). Genes: thyX (DGo_CA2416, H8H031)
  dUMP + (6R)-5,10-methylene-5,6,7,8-tetrahydrofolate + NADPH + H(+) = dTMP + (6S)-5,6,7,8-tetrahydrofolate + NADP(+) [RHEA:29043]
